Disease: lacrimoauriculodentodigital syndrome 2
Species: Mus musculus
Database: Rat Genome Database disease ontology annotations
Description: A LADD syndrome that has material basis in heterozygous mutation in the tyrosine kinase domain of the FGFR3 gene on chromosome 4p16 and that is mainly affecting lacrimal glands and ducts, salivary glands and ducts, ears, teeth, and distal limb segments.
Identifier: DOID:0081371
Synonyms: Lacrimo-auriculo-dento-digital syndrome 2; LADD2; LADD Syndrome 2
Parent terms: is a autosomal dominant disease; is a LADD syndrome
Evidence codes: ISO sequence orthology

Genes annotated directly (1):
- Fgfr3 (fibroblast growth factor receptor 3): ISO from OMIM; ISO from ClinVar PMID:10053006
